Organism: Fodinibius roseus. Proteins placed by automatic annotation (unreviewed entries).

Sub-pathway: CoA from (R)-pantothenate
Step 1 of 5: pantothenate kinase (EC 2.7.1.33). Genes: coaX (SAMN05443144_10718, A0A1M5AC79)
  (R)-pantothenate + ATP = (R)-4'-phosphopantothenate + ADP + H(+) [RHEA:16373]
Step 3 of 5: phosphopantothenoylcysteine decarboxylase (EC 4.1.1.36); phosphopantothenate--cysteine ligase (CTP) (EC 6.3.2.5). Genes: coaBC (SAMN05443144_104123, A0A1M4XGT5)
  N-[(R)-4-phosphopantothenoyl]-L-cysteine + H(+) = (R)-4'-phosphopantetheine + CO2 [RHEA:16793]
  (R)-4'-phosphopantothenate + L-cysteine + CTP = N-[(R)-4-phosphopantothenoyl]-L-cysteine + CMP + diphosphate + H(+) [RHEA:19397]
Step 4 of 5: pantetheine-phosphate adenylyltransferase (EC 2.7.7.3). Genes: coaD (SAMN05443144_12327, A0A1M5IFF7)
  (R)-4'-phosphopantetheine + ATP + H(+) = 3'-dephospho-CoA + diphosphate [RHEA:19801]
Step 5 of 5: dephospho-CoA kinase (EC 2.7.1.24). Genes: coaE (SAMN05443144_101240, A0A1M4T991)
  3'-dephospho-CoA + ATP = ADP + CoA + H(+) [RHEA:18245]

Pathway: coenzyme A biosynthesis (cofactor biosynthesis) in Fodinibius roseus.
